Gluconeogenesis in Pedobacter hiemivivus

Class: Carbohydrate biosynthesis. Proteins placed by automatic annotation (unreviewed entries).

Member: glucose-6-phosphate isomerase (EC 5.3.1.9). Genes: pgi (EZ444_07415, A0A4R0NEW7)
  alpha-D-glucose 6-phosphate = beta-D-fructose 6-phosphate [RHEA:11816]
Member: triose-phosphate isomerase (EC 5.3.1.1). Genes: tpiA (EZ444_17425, A0A4V6N5V0)
  D-glyceraldehyde 3-phosphate = dihydroxyacetone phosphate [RHEA:18585]
Member: phosphoenolpyruvate carboxykinase (ATP) (EC 4.1.1.49). Genes: pckA (EZ444_13070, A0A4R0N8D7)
  oxaloacetate + ATP = phosphoenolpyruvate + ADP + CO2 [RHEA:18617]
Member: pyruvate carboxylase (EC 6.4.1.1). Genes: EZ444_18595 (A0A4R0N333)
  hydrogencarbonate + pyruvate + ATP = oxaloacetate + ADP + phosphate + H(+) [RHEA:20844]
